# Merkel cell carcinoma

Organism: Mus musculus
Source: Rat Genome Database disease ontology annotations
Evidence codes: ISO sequence orthology

A skin carcinoma that is characterized by the presence of a trabecular glandular architectural pattern.

Genes annotated directly (4):
- Cd68 (CD68 antigen): ISO PMID:22050913
- Myc (Myc proto-oncogene, bHLH transcription factor): ISO from CTD PMID:25277525
- Fgfr3 (fibroblast growth factor receptor 3): ISO PMID:28359267
- Spa17 (sperm autoantigenic protein 17): ISO PMID:31218705

Identifier: DOID:3965
Synonyms: Merkel cell cancer; Merkel cell tumor; Merkle tumors; trabecular adenocarcinoma; trabecular carcinoma
Parent terms: is a neuroendocrine carcinoma; is a skin carcinoma; is a Polyomavirus Infections; is a Tumor Virus Infections
